Pathway: beta-Alanine metabolism - Methyloceanibacter caenitepidi
KEGG pathway mcg00410
Organism: Methyloceanibacter caenitepidi (Prokaryotes > Bacteria > Alphaproteobacteria > Methyloceanibacter)
The steps and any description are KEGG's general ones. This genome's genes are matched to them by orthology.
Only part of this genome's gene assignments is listed here.
Class: Metabolism > Metabolism of other amino acids

[Reactions]
* Propenoyl-CoA <=> 3-Hydroxypropionyl-CoA. 3-Hydroxypropionyl-CoA <=> Propenoyl-CoA + H2O (R03045, EC 4.2.1.17). Catalysed by enoyl-CoA hydratase: GL4_0685; 3-hydroxyacyl-CoA dehydrogenase / enoyl-CoA hydratase / 3-hydroxybutyryl-CoA epimerase: GL4_1718.
* beta-Alanine => Pantothenate. ATP + (R)-Pantoate + beta-Alanine <=> AMP + Diphosphate + Pantothenate (R02473, EC 6.3.2.1). Catalysed by pantoate--beta-alanine ligase: GL4_2241.
* L-Aspartate => beta-Alanine. L-Aspartate <=> beta-Alanine + CO2 (R00489, EC 4.1.1.11). Catalysed by aspartate 1-decarboxylase: GL4_1529.
